Aromatic Compound degradation in Thermoactinomyces vulgaris NRRL F 5595
Subsystem of EMBL GEMs Thermoactinomyces vulgaris NRRL F 5595, a genome-scale metabolic model of Thermoactinomyces vulgaris NRRL F 5595. It holds 5 reactions and 1 gene.
The model file names no subsystems; reactions are grouped by the subsystem or pathway that their identifiers have in BiGG, VMH, KEGG or MetaCyc, so a group may be only a fragment of its pathway.

- ATP + CoA + 4 H+ + Benzoate => AMP + Diphosphate + Benzoyl-CoA in the cytosol. Benzoate CoA ligase (EC 6.2.1.25), encoded by WP_054096206.1.
- CoA + 4 H+ + O-Succinylbenzoyl-CoA <=> Succinyl-CoA + Benzoyl-CoA in the cytosol. Benzoylsuccinyl-CoA thiolase, no gene assigned.
- 4 H+ + Succinyl-CoA + Benzoate <=> Succinate + Benzoyl-CoA in the cytosol. Succinyl:benzoate CoA transferase, no gene assigned.
- 4-Hydroxybenzoate + Succinyl-CoA <=> Succinate + 4 hydroxybenoyl CoA in the cytosol. Succinyl:4-hydroxybenzoate CoA transferase, no gene assigned.
- 4-Hydroxybenzoate + ATP + CoA => AMP + Diphosphate + 4 hydroxybenoyl CoA in the cytosol. 4-hydroxybenzoate--coenzyme A ligase (EC 6.2.1.27), encoded by WP_054096206.1.